Oxidative phosphorylation - Haloterrigena alkaliphila
KEGG pathway hakz00190
Organism: Haloterrigena alkaliphila (Prokaryotes > Archaea > Methanobacteriota > Haloterrigena)
Genes are placed on KEGG's reference pathway by orthology. The organism may not use every step.
Class: Metabolism > Energy metabolism

[Reactions]
- Succinate + Quinone => Fumarate + Hydroquinone. Quinone + Succinate <=> Hydroquinone + Fumarate (R02164, EC 1.3.5.1). Catalysed by succinate dehydrogenase flavoprotein subunit: J0X25_11735; succinate dehydrogenase iron-sulfur subunit: J0X25_11730; succinate dehydrogenase cytochrome b subunit: sdhC (J0X25_11720); succinate dehydrogenase membrane anchor subunit: J0X25_11725.
- Ubiquinone + NADH + H+ => Ubiquinol + NAD+. Ubiquinone + NADH + H+ + 4 H+ <=> Ubiquinol + NAD+ + 4 H+ (R11945, EC 7.1.1.2). Catalysed by NADH-quinone oxidoreductase subunit A: J0X25_12985; NADH-quinone oxidoreductase subunit B: J0X25_12990; NADH-quinone oxidoreductase subunit F: J0X25_12125; NADH-quinone oxidoreductase subunit H: J0X25_13000; NADH-quinone oxidoreductase subunit I: J0X25_13005; NADH-quinone oxidoreductase subunit J: J0X25_13010, J0X25_13015; NADH-quinone oxidoreductase subunit K: nuoK (J0X25_13020); NADH-quinone oxidoreductase subunit L: nuoL (J0X25_13025); NADH-quinone oxidoreductase subunit M: J0X25_13030; NADH-quinone oxidoreductase subunit C/D: J0X25_03145, J0X25_03530, J0X25_12995.

[Other genes on the map]
- J0X25_13135: FAD-dependent oxidoreductase [K03885; EC 1.6.5.9]
- J0X25_17810: NAD(P)/FAD-dependent oxidoreductase [K03885; EC 1.6.5.9]
- J0X25_12845: heme o synthase [K02257; EC 2.5.1.141]
- J0X25_17700: cytochrome C oxidase subunit IV family protein [K02277; EC 7.1.1.9]
- J0X25_16120: cytochrome c oxidase subunit 3 [K02276; EC 7.1.1.9]
- J0X25_08880: b(o/a)3-type cytochrome-c oxidase subunit 1 [K02274; EC 7.1.1.9]
- J0X25_16095: cbb3-type cytochrome c oxidase subunit I [K02274; EC 7.1.1.9]
- J0X25_03865: cbb3-type cytochrome c oxidase subunit I [K15408; EC 7.1.1.9]
- J0X25_17715: cbb3-type cytochrome c oxidase subunit I [K15408; EC 7.1.1.9]
- J0X25_08885: cytochrome c oxidase subunit II [K02275; EC 7.1.1.9]
- coxB (J0X25_16090): cytochrome c oxidase subunit II [K02275; EC 7.1.1.9]
- coxB (J0X25_17720): cytochrome c oxidase subunit II [K02275; EC 7.1.1.9]
- J0X25_17060: cytochrome oxidase assembly protein [K02259; EC 1.17.99.9]
- J0X25_03995: ATP synthase subunit A [K02117; EC 7.1.2.2, 7.2.2.1]
- J0X25_03990: ATP synthase subunit B [K02118]
- J0X25_04005: V-type ATP synthase subunit C [K02119]
- J0X25_03970: V-type ATP synthase subunit D [K02120]
- J0X25_04010: V-type ATP synthase subunit E [K02121]
- J0X25_04000: V-type ATP synthase subunit F [K02122]
- ahaH (J0X25_04025): ATP synthase archaeal subunit H [K02107]
- J0X25_04020: V-type ATP synthase subunit I [K02123]
- J0X25_04015: hypothetical protein [K02124]
- J0X25_18475: inorganic diphosphatase [K01507; EC 3.6.1.1]
- ppk1 (J0X25_06380): polyphosphate kinase 1 [K00937; EC 2.7.4.1]

[Modules complete in this genome]
- Succinate dehydrogenase, prokaryotes (M00149)
- Cytochrome c oxidase, prokaryotes (M00155)
- V/A-type ATPase, prokaryotes (M00159)
